EMBL GEMs Paenibacillus odorifer DSM 15391: Citric Acid Cycle
Organism: Paenibacillus odorifer DSM 15391
11 reactions and 15 genes.
The model file names no subsystems; reactions are grouped by the subsystem or pathway that their identifiers have in BiGG, VMH, KEGG or MetaCyc, so a group may be only a fragment of its pathway.

1. Fumarase (FUM), EC 4.2.1.2
   Fumarate + H2O <=> L-Malate  (cytosol)
   Genes: PODO_RS09215

2. Malate dehydrogenase (MDH), EC 1.1.1.37
   L-Malate + NAD+ <=> H+ + NADH + Oxaloacetate  (cytosol)
   Genes: PODO_RS15980 or mdh

3. Citrate synthase (CS), EC 2.3.3.3
   Acetyl-CoA + H2O + Oxaloacetate => Citrate + CoA + H+  (cytosol)
   Genes: citZ

4. Aconitase (ACONT), EC 4.2.1.3
   Citrate <=> Isocitrate  (cytosol)
   Genes: acnA

5. Aconitase (half-reaction B, Isocitrate hydro-lyase) (ACONTb), EC 4.2.1.3
   Cis-Aconitate + H2O <=> Isocitrate  (cytosol)
   Genes: acnA

6. Isocitrate dehydrogenase (NADP) (ICDHyr), EC 1.1.1.42
   Isocitrate + NADP+ <=> 2-Oxoglutarate + CO2 + NADPH  (cytosol)
   Genes: icd

7. 2-Oxogluterate dehydrogenase (AKGDH), EC 2.3.1.61
   2-Oxoglutarate + CoA + NAD+ => CO2 + NADH + Succinyl-CoA  (cytosol)
   Genes: PODO_RS01855 and lpdA and odhB

8. Succinyl-CoA synthetase (ADP-forming) (SUCOAS), EC 6.2.1.5
   ATP + CoA + Succinate <=> ADP + Phosphate + Succinyl-CoA  (cytosol)
   Genes: sucD and sucC

9. Aconitase (half-reaction A, Citrate hydro-lyase) (ACONTa), EC 4.2.1.3
   Citrate <=> Cis-Aconitate + H2O  (cytosol)
   Genes: acnA

10. Malate dehydrogenase (ubiquinone 8 as acceptor) (MDH2)
   L-Malate + Ubiquinone-8 => Oxaloacetate + Ubiquinol-8  (cytosol)
   Genes: mqo

11. Succinate dehydrogenase (SUCD1), EC 1.3.5.1
   FADH2 + Fumarate => FAD + Succinate  (cytosol)
   Genes: sdhB and sdhA and PODO_RS24905

Genes: acnA, PODO_RS01855, lpdA, odhB, citZ, PODO_RS09215, icd, PODO_RS15980, mdh, mqo, sdhB, sdhA, PODO_RS24905, sucD, sucC